Organism: Capsicum annuum

Inferred computationally, by protein orthology, from the curated rice pathway; names of forms and residue numbers follow that pathway's proteins.

Steps, following the curated links (steps without a link are placed after those that make their inputs):

Reaction 1: isocitrate + NAD+ => 2-oxoglutarate + CO2 + NADH + H+
Equation: ISCIT + NAD+ → 2OG + CO2 + NADH + H+
Location: mitochondrial matrix
Enzyme or catalyst: IDH (NAD) complex, isocitrate dehydrogenase (NAD+) activity (EC 1.1.1.41)
Where:
  ISCIT = D-threo-isocitrate(3-)
  2OG = 2-oxoglutarate(2-)
  IDH (NAD) complex = complex of Homologues of IDH (NAD) r2 (LOC_OS04G40310.1, Homologues of IDH (NAD) c (LOC_OS01G16900.1)
  Homologues of IDH (NAD) r2 (LOC_OS04G40310.1 = any of T459_06183, T459_25259
  Homologues of IDH (NAD) c (LOC_OS01G16900.1) = any of T459_06457, T459_06338
Followed by: step 2

Reaction 2: 2-oxoglutarate + coA-SH + NAD+ => succinyl-CoA + CO2 + NADH + H+
Equation: 2OG + CoA-SH + NAD+ → SUCC-CoA + CO2 + NADH + H+
Location: mitochondrial matrix
Enzyme or catalyst: OGDH complex, obsolete oxoglutarate dehydrogenase (NAD+) activity (EC 1.2.1.105)
Where:
  CoA-SH = coenzyme A(4-)
  SUCC-CoA = succinyl-CoA(5-)
  OGDH complex = complex of Homologues of 2-oxoglutarate dehydrogenase E1 component putative 2, Homologues of 2-oxoglutarate dehydrogenase E2 component putative, Homologues of LPDE3-1 (LOC_OS01G22520.1)
  Homologues of 2-oxoglutarate dehydrogenase E1 component putative 2 = any of T459_13902, LOC107853311
  Homologues of 2-oxoglutarate dehydrogenase E2 component putative = any of T459_20829, T459_08475
  Homologues of LPDE3-1 (LOC_OS01G22520.1) = any of LPDE3-1 (LOC_OS01G22520.1) (T459_31442), LPDE3-1 (LOC_OS01G22520.1) (T459_31409), LPDE3-1 (LOC_OS01G22520.1) (T459_15259)
Followed by: step 3

Reaction 3: succinyl-CoA + ADP + orthophosphate => succinate + ATP + CoA-SH
Equation: SUCC-CoA + ADP + Pi → SUCCA + ATP + CoA-SH
Location: mitochondrial matrix
Enzyme or catalyst: SCS dimer, succinate-CoA ligase (ADP-forming) activity (EC 6.2.1.5)
Where:
  SUCCA = succinate(2-)
  SCS dimer = complex of Homologues of SCS alpha (LOC_OS07G38970.1), LOC107875306
  Homologues of SCS alpha (LOC_OS07G38970.1) = any of SCS, T459_21148
Followed by: step 4

Reaction 4: succinate + ubiquinone => fumarate + ubiquinol
Equation: SUCCA [mitochondrial matrix] + CoQ [mitochondrial inner membrane] → FUMA [mitochondrial matrix] + QH2 [mitochondrial inner membrane]
Enzyme or catalyst: SDH complex [mitochondrial inner membrane], succinate dehydrogenase (quinone) activity (EC 1.3.5.1)
Where:
  CoQ = coenzyme Q10
  FUMA = fumarate(2-)
  QH2 = ubiquinol
  SDH complex = complex of T459_06321, SDH2 subunits, Ghost homologue of SDH3 subunits, Ghost homologue of SDH4 (LOC_Os01g70980)
  SDH2 subunits = any of T459_07106, LOC107870847
Followed by: step 5

Reaction 5: fumarate + H2O <=> malate
Equation: FUMA + H2O → MAL
Location: mitochondrial matrix
Enzyme or catalyst: Homologues of FUM1 (LOC_Os03g21950.1), fumarate hydratase activity (EC 4.2.1.2)
Where:
  MAL = (S)-malate(2-)
  Homologues of FUM1 (LOC_Os03g21950.1) = any of LOC107864063, T459_15664
Followed by: step 6

Reaction 6: MAL [mitochondrial matrix]->PYR [mitochondrial matrix]
Equation: MAL + NAD+ → PYR + NADH + H+ + CO2
Location: mitochondrial matrix
Enzyme or catalyst: Malate dehydrogenase (decarboxylating), malate dehydrogenase (decarboxylating) (NAD+) activity (EC 1.1.1.39)
Where:
  PYR = pyruvate
  Malate dehydrogenase (decarboxylating) = any of T459_21744, LOC107848011

Reaction 7: oxaloacetate + acetyl-CoA + H2O => citrate + CoA-SH
Equation: OA + Ac-CoA + H2O → CIT + CoA-SH
Location: mitochondrial matrix
Enzyme or catalyst: CTS, obsolete citrate (Si)-synthase activity (EC 2.3.3.1)
Where:
  OA = oxaloacetate(2-)
  Ac-CoA = acetyl-CoA(4-)
  CIT = citrate(3-)
Follows, from another pathway: pyruvate + CoA-SH + NAD+ => acetyl-CoA + CO2 + NADH + H+

Genes (22): CTS, LOC107848011, LOC107853311, LOC107864063, LOC107870847, LOC107875306, SCS, T459_06183, T459_06321, T459_06338, T459_06457, T459_07106, T459_08475, T459_13902, T459_15259, T459_15664, T459_20829, T459_21148, T459_21744, T459_25259, T459_31409, T459_31442

These steps make up the pathway: TCA cycle (plant)
Plant Reactome R-CAN-1119533; GO: tricarboxylic acid cycle (GO:0006099)

Part of: Generation of precursor metabolites and energy